Amino Acid Metabolism in Bosea robiniae DSM 26672
Subsystem of EMBL GEMs Bosea robiniae DSM 26672, a genome-scale metabolic model of Bosea robiniae DSM 26672. It holds 6 reactions and 4 genes.
The model file names no subsystems; reactions are grouped by the subsystem or pathway that their identifiers have in BiGG, VMH, KEGG or MetaCyc, so a group may be only a fragment of its pathway.

1. Citramalate synthase
   Acetyl-CoA + H2O + Pyruvate => CoA + H+ + Citramalate  (cytosol)
   Genes: WP_091855650.1

2. Citramalate dehydratase
   Citramalate <=> H2O + Citraconate  (cytosol)

3. 3-methylmalate hydratase, EC 4.2.1.35
   H2O + Citraconate <=> D-erythro-3-Methylmalate  (cytosol)

4. 3-methylmalate dehydrogenase, EC 1.1.1
   NAD+ + D-erythro-3-Methylmalate => H+ + NADH + 2-methyl-3-oxosuccinate  (cytosol)
   Genes: WP_061969323.1

5. 2-methyl-3-oxosuccinate decarboxylation, EC 4.1.1.3
   H+ + 2-methyl-3-oxosuccinate => 2-Oxobutanoate + CO2  (cytosol)
   Genes: none (spontaneous)

6. Ornithine transacetylase, EC 2.3.1.35
   N2-Acetyl-L-ornithine + L-Glutamate <=> N-Acetyl-L-glutamate + Ornithine  (cytosol)
   Genes: WP_091856743.1 or WP_091861685.1

Genes: WP_061969323.1, WP_091855650.1, WP_091856743.1, WP_091861685.1